Organism: Streptomyces mangrovi. Proteins placed by automatic annotation (unreviewed entries).

Sub-pathway: L-leucine from 3-methyl-2-oxobutanoate
Step 1 of 4: 2-isopropylmalate synthase (EC 2.3.3.13). Genes: leuA (SAMN05192584_105161, A0A1I3YSE3)
  3-methyl-2-oxobutanoate + acetyl-CoA + H2O = (2S)-2-isopropylmalate + CoA + H(+) [RHEA:21524]
Step 2 of 4: 3-isopropylmalate dehydratase (EC 4.2.1.33). Genes: leuD (SAMN05192584_1129, A0A1I4EBY1), leuC (SAMN05192584_1128, A0A1I4EF97)
  (2R,3S)-3-isopropylmalate = (2S)-2-isopropylmalate [RHEA:32287]
Step 3 of 4: 3-isopropylmalate dehydrogenase (EC 1.1.1.85). Genes: leuB (SAMN05192584_1028, A0A1I3UWJ7)
  (2R,3S)-3-isopropylmalate + NAD(+) = 4-methyl-2-oxopentanoate + CO2 + NADH [RHEA:32271]
Step 4 of 4: branched-chain-amino-acid transaminase (EC 2.6.1.42). Genes: SAMN05192584_1027 (A0A1I3UWY1)
  L-valine + 2-oxoglutarate = 3-methyl-2-oxobutanoate + L-glutamate [RHEA:24813]
  L-leucine + 2-oxoglutarate = 4-methyl-2-oxopentanoate + L-glutamate [RHEA:18321]
  L-isoleucine + 2-oxoglutarate = (S)-3-methyl-2-oxopentanoate + L-glutamate [RHEA:24801]

Pathway: L-leucine biosynthesis (amino-acid biosynthesis) in Streptomyces mangrovi.
